Organism: Arminella tubonensis. Proteins placed by automatic annotation (unreviewed entries).

Sub-pathway: 1-deoxy-D-xylulose 5-phosphate from D-glyceraldehyde 3-phosphate and pyruvate
Step 1 of 1: 1-deoxy-D-xylulose-5-phosphate synthase (EC 2.2.1.7). Genes: dxs (CPY51_27020, A0A2W4CUR9)
  D-glyceraldehyde 3-phosphate + pyruvate + H(+) = 1-deoxy-D-xylulose 5-phosphate + CO2 [RHEA:12605]

Pathway: 1-deoxy-D-xylulose 5-phosphate biosynthesis (metabolic intermediate biosynthesis) in Arminella tubonensis.
